1852388.3 (emmamglass/ProbioticsAndWomensHealth): Metabolism of xenobiotics by cytochrome P450
Organism: Leptotrichia massiliensis
20 reactions and 2 genes.
The model file names no subsystems; reactions are grouped by the subsystem or pathway that their identifiers have in BiGG, VMH, KEGG or MetaCyc, so a group may be only a fragment of its pathway.
The model names genes by KEGG entries, such as lhf:JCM16775_1031. These are probably homologs, not this organism's own genes.

- 2,3-Epoxyaflatoxin B1 + GSH <-> Aflatoxin B1exo-8,9-epoxide-GSH in the cytosol. glutathione-S-transferase (EC 2.5.1.18), encoded by lhf:JCM16775_1031.
- 2,2-Dichlorooxirane + GSH <-> 2-(S-Glutathionyl)acetyl chloride + Cl- + H+ in the cytosol. 1,1-Dichloroethylene-Epoxide:Glutathione S-(Chloroepoxyethyl)Transferase [2-(S-Glutathionyl)Acetyl-Chloride-Forming] (EC 2.5.1.18), encoded by lhf:JCM16775_1031.
- TCE + GSH <-> DCVG + H+ + Cl- in the cytosol. Trichloroethene:Glutathione S-(1,2-Dichlorovinyl)Transferase (EC 2.5.1.18), encoded by lhf:JCM16775_1031.
- GSH + 2-(S-Glutathionyl)acetyl chloride <-> 2-(S-Glutathionyl)acetyl glutathione + H+ + Cl- in the cytosol. 2-(S-Glutathionyl)Acetyl-Chloride:Glutathione 2-(S-Glutathionyl)Acetyltransferase (EC 2.5.1.18), encoded by lhf:JCM16775_1031.
- Chloroacetyl chloride + GSH <-> S-(2-Chloroacetyl)glutathione + H+ + Cl- in the cytosol. Chloroacetyl-Chloride:Glutathione S-Chloroacetyltransferase (EC 2.5.1.18), encoded by lhf:JCM16775_1031.
- 1-Nitronaphthalene-5,6-oxide + GSH <-> 1-Nitro-5-hydroxy-6-glutathionyl-5,6-dihydronaphthalene in the cytosol. 1-Nitro-5-Hydroxy-6-Glutathionyl-5,6-Dihydronaphthalene Glutathione-Lyase (Epoxide-Forming) (EC 2.5.1.18), encoded by lhf:JCM16775_1031.
- 1-Nitronaphthalene-7,8-oxide + GSH <-> 1-Nitro-7-hydroxy-8-glutathionyl-7,8-dihydronaphthalene in the cytosol. 1-Nitro-7-Hydroxy-8-Glutathionyl-7,8-Dihydronaphthalene Glutathione-Lyase (Epoxide-Forming) (EC 2.5.1.18), encoded by lhf:JCM16775_1031.
- Bromobenzene-2,3-oxide + GSH <-> 2,3-Dihydro-2-S-glutathionyl-3-hydroxy bromobenzene in the cytosol. 2,3-Dihydro-2-S-Glutathionyl-3-Hydroxy Bromobenzene Glutathione-Lyase (Epoxide-Forming) (EC 2.5.1.18), encoded by lhf:JCM16775_1031.
- Benzo[a]pyrene-cis-7,8-dihydrodiol + GSH <-> 7,8-Dihydro-7-hydroxy-8-S-glutathionyl-benzo[a]pyrene + H2O in the cytosol. 7,8-dihydro-7-hydroxy-8-S-glutathionyl-benzo[a]pyrene hydrolase (EC 2.5.1.18), encoded by lhf:JCM16775_1031.
- (1S,2R)-Naphthalene epoxide + GSH <-> (1S)-Hydroxy-(2S)-glutathionyl-1,2-dihydronaphthalene in the cytosol. (1S)-Hydroxy-(2S)-Glutathionyl-1,2-Dihydronaphthalene Glutathione-Lyase (Epoxide-Forming) (EC 2.5.1.18), encoded by lhf:JCM16775_1031.
- 2,2-Dichloroacetaldehyde + GSH <-> S-(2,2-Dichloro-1-hydroxy)ethyl glutathione in the cytosol. S-(2,2-Dichloro-1-Hydroxy)Ethyl-Glutathione 2,2-Dichloroacetaldehyde-Lyase (Glutathione-Forming) (EC 2.5.1.18), encoded by lhf:JCM16775_1031.
- Benzo[a]pyrene-4,5-oxide + GSH <-> 4,5-Dihydro-4-hydroxy-5-S-glutathionyl-benzo[a]pyrene in the cytosol. 4,5-Dihydro-4-Hydroxy-5-S-Glutathionyl-Benzo[A]Pyrene Glutathione-Lyase (Epoxide-Forming) (EC 2.5.1.18), encoded by lhf:JCM16775_1031.
- 2-Bromoacetaldehyde + GSH <-> HBr + S-(Formylmethyl)glutathione + H+ in the cytosol. 2-Bromoacetaldehyde:Glutathione S-(Formylmethyl)Transferase (EC 2.5.1.18), encoded by lhf:JCM16775_1031.
- 1,2-Dibromoethane + GSH <-> Glutathione episulfonium ion + H+ + 2 HBr in the cytosol. 1,2-Dibromoethane:Glutathione Ethylenetransferase (EC 2.5.1.18), encoded by lhf:JCM16775_1031.
- GSH + (1S,2R)-Naphthalene epoxide <-> (1R)-Glutathionyl-(2R)-hydroxy-1,2-dihydronaphthalene in the cytosol. (1R)-Glutathionyl-(2R)-Hydroxy-1,2-Dihydronaphthalene Glutathione-Lyase (Epoxide-Forming) (EC 2.5.1.18), encoded by lhf:JCM16775_1031.
- Bromobenzene-3,4-oxide + GSH <-> 3,4-Dihydro-3-hydroxy-4-S-glutathionyl bromobenzene in the cytosol. 3,4-Dihydro-3-Hydroxy-4-S-Glutathionyl Bromobenzene Glutathione-Lyase (Epoxide-Forming) (EC 2.5.1.18), encoded by lhf:JCM16775_1031.
- GSH + 1-Nitronaphthalene-5,6-oxide <-> 1-Nitro-5-glutathionyl-6-hydroxy-5,6-dihydronaphthalene in the cytosol. 1-Nitro-5-Glutathionyl-6-Hydroxy-5,6-Dihydronaphthalene Glutathione-Lyase (Epoxide-Forming) (EC 2.5.1.18), encoded by lhf:JCM16775_1031.
- (1R,2S)-Naphthalene epoxide + GSH <-> (1R)-Hydroxy-(2R)-glutathionyl-1,2-dihydronaphthalene in the cytosol. (1R)-Hydroxy-(2R)-Glutathionyl-1,2-Dihydronaphthalene Glutathione-Lyase (Epoxide-Forming) (EC 2.5.1.18), encoded by lhf:JCM16775_1031.
- GSH + 1-Nitronaphthalene-7,8-oxide <-> 1-Nitro-7-glutathionyl-8-hydroxy-7,8-dihydronaphthalene in the cytosol. 1-Nitro-7-Glutathionyl-8-Hydroxy-7,8-Dihydronaphthalene Glutathione-Lyase (Epoxide-Forming) (EC 2.5.1.18), encoded by lhf:JCM16775_1031.
- Chloral hydrate + NADH + H+ <-> Trichloroethanol + H2O + NAD in the cytosol. Trichloroethanol:NAD+ oxidoreductase (EC 1.1.1.1), encoded by lhf:JCM16775_1962.